Organism: Stutzerimonas nosocomialis. Proteins placed by automatic annotation (unreviewed entries).

Sub-pathway: (S)-dihydroorotate from bicarbonate
Step 1 of 3: carbamoyl-phosphate synthase (glutamine-hydrolyzing) (EC 6.3.5.5); glutaminase (EC 3.5.1.2). Genes: carA (DN820_13950, A0A5R9QD69)
  hydrogencarbonate + L-glutamine + 2 ATP + H2O = carbamoyl phosphate + L-glutamate + 2 ADP + phosphate + 2 H(+) [RHEA:18633]
  L-glutamine + H2O = L-glutamate + NH4(+) [RHEA:15889]
Step 1 of 3: carbamoyl-phosphate synthase (glutamine-hydrolyzing) (EC 6.3.5.5); carbamoyl-phosphate synthase (ammonia) (EC 6.3.4.16). Genes: carB (DN820_13955, A0A5R9QCS0)
  hydrogencarbonate + L-glutamine + 2 ATP + H2O = carbamoyl phosphate + L-glutamate + 2 ADP + phosphate + 2 H(+) [RHEA:18633]
  hydrogencarbonate + NH4(+) + 2 ATP = carbamoyl phosphate + 2 ADP + phosphate + 2 H(+) [RHEA:18029]
Step 2 of 3: aspartate carbamoyltransferase (EC 2.1.3.2). Genes: pyrB (DN820_15320, A0A5R9QBY1)
  carbamoyl phosphate + L-aspartate = N-carbamoyl-L-aspartate + phosphate + H(+) [RHEA:20013]
Step 3 of 3: dihydroorotase (EC 3.5.2.3). Genes: pyrC (DN820_01305, A0A5R9QJR1)
  (S)-dihydroorotate + H2O = N-carbamoyl-L-aspartate + H(+) [RHEA:24296]

Sub-pathway: orotate from (S)-dihydroorotate (quinone route)
Step 1 of 1: dihydroorotate dehydrogenase (quinone) (EC 1.3.5.2). Genes: pyrD (DN820_04260, A0A5R9R250)
  (S)-dihydroorotate + a quinone = orotate + a quinol [RHEA:30187]

Sub-pathway: UMP from orotate
Step 1 of 2: orotate phosphoribosyltransferase (EC 2.4.2.10). Genes: pyrE (DN820_03210, A0A5R9QHY2)
  orotidine 5'-phosphate + diphosphate = orotate + 5-phospho-alpha-D-ribose 1-diphosphate [RHEA:10380]
Step 2 of 2: orotidine-5'-phosphate decarboxylase (EC 4.1.1.23). Genes: pyrF (DN820_04990, A0A5R9QIN2)
  orotidine 5'-phosphate + H(+) = UMP + CO2 [RHEA:11596]

Pathway: UMP biosynthesis via de novo pathway (pyrimidine metabolism) in Stutzerimonas nosocomialis.
